A KEGG organism pathway
Organism: Ancylobacter sp. TS-1 (Prokaryotes > Bacteria > Alphaproteobacteria > Ancylobacter)
Genes are placed on KEGG's reference pathway by orthology. The organism may not use every step.

Reactions
* L-Methionine => S-Adenosyl-L-methionine. Orthophosphate + Diphosphate + S-Adenosyl-L-methionine <=> ATP + L-Methionine + H2O (R00177, EC 2.5.1.6). Catalysed by S-adenosylmethionine synthetase: GBB76_13620.
* cis-beta-D-Glucosyl-2-hydroxycinnamate => cis-2-Hydroxycinnamate. cis-beta-D-Glucosyl-2-hydroxycinnamate + H2O <=> cis-2-Hydroxycinnamate + D-Glucose (R04998, EC 3.2.1.21). Catalysed by beta-glucosidase: GBB76_17765.
* 3-Dehydroshikimate => 3,5-Dehydroshikimate. 3-Dehydroshikimate + NADP+ <=> 3,5-Dehydroshikimate + NADPH + H+ (R12885, EC 1.1.1.25). Catalysed by shikimate dehydrogenase: GBB76_12850.

Name of this pathway: Biosynthesis of various plant secondary metabolites - Ancylobacter sp. TS-1
KEGG pathway anc00999
Class: Metabolism > Biosynthesis of other secondary metabolites
